microRNA family: miR-320 (seed AAAGCUG)
Species: Macaca mulatta
Database: TargetScanHuman 8.0
Description: Members: mml-miR-320a AAAAGCUGGGUUGAGAGGGCGA; mml-miR-320b AAAAGCUGGGUUGAGAGGGCAA; mml-miR-320c AAAAGCUGGGUUGACAGGGUAA
Method: default predictions from seed matches in 3' UTRs; a lower score predicts stronger repression; sites lie in this species' sequence aligned to the human 3' UTR, and genes are matched by the human symbol

Cumulative weighted context++ score -0.4 or lower (57):
- FBXO28 (F-box protein 28)
- PCDHA8 (protocadherin alpha 8)
- PCDHA10 (protocadherin alpha 10)
- RPA3-AS1
- SLC25A51 (solute carrier family 25 member 51)
- PCDHA9 (protocadherin alpha 9)
- PBX3 (PBX homeobox 3)
- POLR1C (RNA polymerase I and III subunit C)
- C12orf36
- ST7-OT4
- PCDHAC1 (protocadherin alpha subfamily C, 1)
- DAZAP1 (DAZ associated protein 1)
- PCDHA5 (protocadherin alpha 5)
- DHX15 (DEAH-box helicase 15)
- DPY30 (dpy-30 histone methyltransferase complex regulatory subunit)
- PCDHA7 (protocadherin alpha 7)
- AGFG1 (ArfGAP with FG repeats 1)
- RCN2 (reticulocalbin 2)
- YWHAH (tyrosine 3-monooxygenase/tryptophan 5-monooxygenase activation protein eta)
- NABP1 (nucleic acid binding protein 1)
- RGS9BP (regulator of G protein signaling 9 binding protein)
- PCDHA6 (protocadherin alpha 6)
- GNAI1 (G protein subunit alpha i1)
- ETFA (electron transfer flavoprotein subunit alpha)
- ARFIP1 (ADP ribosylation factor interacting protein 1)
- PCDHA2 (protocadherin alpha 2)
- ARL8B (ADP ribosylation factor like GTPase 8B)
- RBM24 (RNA binding motif protein 24)
- PCDHA1 (protocadherin alpha 1)
- PCDHA11 (protocadherin alpha 11)
- GTPBP8 (GTP binding protein 8)
- TRIAP1 (TP53 regulated inhibitor of apoptosis 1)
- PCDHA3 (protocadherin alpha 3)
- PCDHA13 (protocadherin alpha 13)
- PLPPR1 (phospholipid phosphatase related 1)
- HOXA10 (homeobox A10)
- SLC25A35 (solute carrier family 25 member 35)
- STARD4 (StAR related lipid transfer domain containing 4)
- PCDHA12 (protocadherin alpha 12)
- KITLG (KIT ligand)
- PCDHAC2 (protocadherin alpha subfamily C, 2)
- NKX2-4 (NK2 homeobox 4)
- DLX1 (distal-less homeobox 1)
- PCDHA4 (protocadherin alpha 4)
- SDHD (succinate dehydrogenase complex subunit D)
- GABRP (gamma-aminobutyric acid type A receptor subunit pi)
- WWC2 (WW and C2 domain containing 2)
- HECTD2 (HECT domain E3 ubiquitin protein ligase 2)
- ARPP19 (cAMP regulated phosphoprotein 19)
- FOXQ1 (forkhead box Q1)
- PAPOLA (poly(A) polymerase alpha)
- ONECUT2 (one cut homeobox 2)
- DESI2 (desumoylating isopeptidase 2)
- SYNGR2 (synaptogyrin 2)
- MYL12A (myosin light chain 12A)
- NXT2 (nuclear transport factor 2 like export factor 2)
- KCNS3 (potassium voltage-gated channel modifier subfamily S member 3)

Score from -0.4 to -0.2 (116):
- KLHDC9 (kelch domain containing 9)
- CD274 (CD274 molecule)
- CHIC1 (cysteine rich hydrophobic domain 1)
- HIF1A (hypoxia inducible factor 1 subunit alpha)
- KCNC3 (potassium voltage-gated channel subfamily C member 3)
- BANP (BTG3 associated nuclear protein)
- ZNF664 (zinc finger protein 664)
- COPS2 (COP9 signalosome subunit 2)
- PRKAG2 (protein kinase AMP-activated non-catalytic subunit gamma 2)
- PLEKHA5 (pleckstrin homology domain containing A5)
- KLHL36 (kelch like family member 36)
- CREB3L2 (cAMP responsive element binding protein 3 like 2)
- SPOPL (speckle type BTB/POZ protein like)
- PCSK7 (proprotein convertase subtilisin/kexin type 7)
- FUS (FUS RNA binding protein)
- RAC1 (Rac family small GTPase 1)
- KLLN (killin, p53 regulated DNA replication inhibitor)
- GPR155 (G protein-coupled receptor 155)
- LHFPL3 (LHFPL tetraspan subfamily member 3)
- ESRRG (estrogen related receptor gamma)
- TPD52L2 (TPD52 like 2)
- MSI2 (musashi RNA binding protein 2)
- PFKM (phosphofructokinase, muscle)
- CMPK1 (cytidine/uridine monophosphate kinase 1)
- BMI1 (BMI1 proto-oncogene, polycomb ring finger)
- MTDH (metadherin)
- SEC63 (SEC63 homolog, protein translocation regulator)
- EIF2B1 (eukaryotic translation initiation factor 2B subunit alpha)
- MXI1 (MAX interactor 1, dimerization protein)
- YOD1 (YOD1 deubiquitinase)
- ACAP2 (ArfGAP with coiled-coil, ankyrin repeat and PH domains 2)
- CNKSR2 (connector enhancer of kinase suppressor of Ras 2)
- DNER (delta/notch like EGF repeat containing)
- AP3M1 (adaptor related protein complex 3 subunit mu 1)
- CCR7 (C-C motif chemokine receptor 7)
- TSC22D4 (TSC22 domain family member 4)
- ATF7IP2 (activating transcription factor 7 interacting protein 2)
- ARRDC3 (arrestin domain containing 3)
- MIER1 (MIER1 transcriptional regulator)
- RELT (RELT TNF receptor)
- RHOBTB3 (Rho related BTB domain containing 3)
- TOR1AIP2
- INSM2 (INSM transcriptional repressor 2)
- ZNF286B
- SCOC (short coiled-coil protein)
- TRAPPC8 (trafficking protein particle complex subunit 8)
- MED21 (mediator complex subunit 21)
- TRPM3 (transient receptor potential cation channel subfamily M member 3)
- FAM154A
- TMEM245 (transmembrane protein 245)
- BOD1L1 (biorientation of chromosomes in cell division 1 like 1)
- DBN1 (drebrin 1)
- CDH20 (cadherin 20)
- GDPD4 (glycerophosphodiester phosphodiesterase domain containing 4)
- SLC10A7 (solute carrier family 10 member 7)
- NAA20 (N-alpha-acetyltransferase 20, NatB catalytic subunit)
- NXPH4 (neurexophilin 4)
- KIAA0825 (KIAA0825)
- FZD3 (frizzled class receptor 3)
- CDK6 (cyclin dependent kinase 6)
- PLK3 (polo like kinase 3)
- SLC10A3 (solute carrier family 10 member 3)
- VIM (vimentin)
- VDAC1 (voltage dependent anion channel 1)
- AC012123.1
- NCAPD3 (non-SMC condensin II complex subunit D3)
- CDK13 (cyclin dependent kinase 13)
- EMC7 (ER membrane protein complex subunit 7)
- TUSC3 (tumor suppressor candidate 3)
- PHF1 (PHD finger protein 1)
- LAGE3 (L antigen family member 3)
- SREK1 (splicing regulatory glutamic acid and lysine rich protein 1)
- FHIP2A (FHF complex subunit HOOK interacting protein 2A)
- COMMD3-BMI1
- RAB11A (RAB11A, member RAS oncogene family)
- EVX2 (even-skipped homeobox 2)
- ARMCX2 (armadillo repeat containing X-linked 2)
- BMPR1A (bone morphogenetic protein receptor type 1A)
- CTDNEP1 (CTD nuclear envelope phosphatase 1)
- EGR3 (early growth response 3)
- KRIT1 (KRIT1 ankyrin repeat containing)
- SMIM15 (small integral membrane protein 15)
- KLF13 (KLF transcription factor 13)
- KDM7A (lysine demethylase 7A)
- SLC28A3 (solute carrier family 28 member 3)
- ALKBH5 (alkB homolog 5, RNA demethylase)
- KLF5 (KLF transcription factor 5)
- NPAS2 (neuronal PAS domain protein 2)
- TMEM255A (transmembrane protein 255A)
- ARMC1 (armadillo repeat containing 1)
- FTL (ferritin light chain)
- IRF6 (interferon regulatory factor 6)
- MLLT3 (MLLT3 super elongation complex subunit)
- SERPING1 (serpin family G member 1)
- TIMM8B (translocase of inner mitochondrial membrane 8 homolog B)
- LOC106999400 (uncharacterized LOC106999400)
- PPCS (phosphopantothenoylcysteine synthetase)
- CPD (carboxypeptidase D)
- NRN1 (neuritin 1)
- SH2B3 (SH2B adaptor protein 3)
- POLE4 (DNA polymerase epsilon 4, accessory subunit)
- TMEM43 (transmembrane protein 43)
- RP11-796G6.2
- NAP1L5 (nucleosome assembly protein 1 like 5)
- TPM3 (tropomyosin 3)
- RNF185 (ring finger protein 185)
- SOX4 (SRY-box transcription factor 4)
- SMARCD2 (SWI/SNF related, matrix associated, actin dependent regulator of chromatin, subfamily d, member 2)
- RASA1 (RAS p21 protein activator 1)
- ENTPD4 (ectonucleoside triphosphate diphosphohydrolase 4)
- ZBTB10 (zinc finger and BTB domain containing 10)
- RAI2 (retinoic acid induced 2)
- TMEM123 (transmembrane protein 123)
- MYRF (myelin regulatory factor)
- PYGO2 (pygopus family PHD finger 2)
- TMEM64 (transmembrane protein 64)

Score weaker than -0.2, or not scored (642):
ABCG1, ABHD13, ABHD14B, AC140061.12, ACOX1, ACSS1, ACVR1C, ACVR2B, ADAM10, ADARB1, ADCYAP1, ADGRE5, ADGRL1, AGMAT, AGO3, AGPAT3, AGPS, AHCYL2, AIF1L, AK4, AKT3, AL161915.1, AL590483.1, ALG9, ANKFY1,
ANKH, ANKRD13A, ANKRD52, APBB2, AQR, ARF3, ARFGEF2, ARHGAP44, ARHGEF39, ARID5B, ARL5A, ARL5B, ASCC1, ASCC2, ASH2L, ASS1, ATG14, ATL3, ATP10A, ATP11A, ATRX, ATXN3, AZIN1, B3GALNT2, BAHD1,
BAK1, BCAS3, BCAT1, BCKDK, BLCAP, BMP2K, BMP6, BPTF, BRWD3, C12orf29, C1GALT1, C1orf95, C3H21orf91, C3orf14, C4orf29, C7H15orf61, C7orf55-LUC7L2, CACNA1C, CACNA1E, CACNG2, CALD1, CALM3, CALN1, CAPRIN1, CASP9,
CBL, CCDC64B, CCDC80, CCND2, CDC73, CDH2, CELSR3, CEMIP2, CENPF, CEP41, CFL2, CHEK1, CHGA, CHST7, CHST8, CHSY3, CISD1, CISD2, CKAP5, CLASP1, CNBP, CNKSR3, CNNM2, CNOT4, CNPY4,
COLEC10, COPS7B, CPEB1, CPOX, CREBRF, CREG2, CRK, CRKL, CRNKL1, CRYBG1, CSRNP3, CTPS1, CYBRD1, CYLD, CYRIB, CYTH1, CYTH3, DAB2, DAG1, DAP, DBNL, DCAF12, DCBLD2, DCC, DCP1A,
DCUN1D1, DCUN1D3, DELE1, DENND2C, DHDDS, DHX30, DHX40, DLG2, DLGAP4, DMD, DNAJA2, DNAJC16, DNAJC3, DOK6, DPYSL3, DR1, DTNA, E2F1, E2F2, ECPAS, EEF1AKMT2, EFS, EIF3J, EIF4B, EIF5A2,
ELL2, ELOVL6, EMB, EMILIN2, ENAH, ENPEP, EOGT, EPC1, EPN2, EREG, ERMAP, ERN1, ETS2, ETV1, EVI5, EXO1, EXOC5, EYA3, EYA4, FAM117B, FAM135B, FAM199X, FAM204A, FBXO42, FKBP5,
FLNC, FLRT3, FMNL3, FOXM1, FRMPD4, FSD2, FUT9, FXR1, FZD8, GABPB2, GABRB1, GATA6, GDAP1, GDF5OS, GGCX, GHITM, GID4, GLIS3, GMEB1, GMFB, GNAL, GOLGA1, GOLGA3, GOT2, GPBP1,
GPD1L, GPR107, GPR61, GPR75, GPR88, GRIN2A, GSPT1, GTPBP2, H3F3B, HACD3, HAS3, HECA, HELZ, HERPUD1, HEY1, HIC2, HID1, HIF1AN, HIPK2, HIVEP2, HLCS, HLTF, HNRNPA3, HNRNPF, HOXB4,
HS2ST1, HS6ST1, HSPA13, HSPA4, HSPA4L, HSPH1, HUNK, IDE, IFT57, IGF2BP3, IKZF1, IKZF3, IL1RAPL1, IL6R, ILDR2, ING5, INO80D, IPO5, IPO7, IRAK2, ISL2, ITGB3, ITPA, JAKMIP3, KAT6B,
KCMF1, KCNAB1, KCND3, KCNJ15, KCNK1, KCTD9, KDM5A, KDSR, KIAA1549, KIAA1598, KIAA1958, KIF14, KIN, KLF7, KLHDC10, KLHL14, KLHL15, KMT2E, KMT5B, KNTC1, LAS1L, LDLRAD4, LMLN, LOC106994967, LOC697670,
LOXL3, LPIN3, LRIG2, LRP6, LRRC4, LRRC40, LRRFIP1, LSM14B, LTB4R, LUC7L2, MAGIX, MAK16, MANEAL, MAP1LC3B, MAP7, MAPK1, MAPK1IP1L, MAPK8IP3, MARCHF9, MASTL, MAT2A, MBD1, MBD2, MBNL3, MCTS1,
MEIS2, METTL20, MEX3A, MEX3B, MFN1, MGRN1, MIDEAS, MIER3, MINDY2, MINDY3, MITF, MMP16, MMP19, MMUT, MN1, MOB3B, MOB3C, MORC3, MORC4, MRFAP1, MRPL11, MRPL22, MRPS25, MSANTD4, MSL1,
MTCL3, MTF2, MYEF2, MYO10, MZT1, N4BP1, NALF2, NCDN, NCKAP1, NDRG3, NDUFS1, NECAP2, NEDD4L, NEGR1, NEK9, NEXMIF, NFIA, NIPAL1, NKAP, NONO, NPFFR1, NR2C2, NR3C1, NR4A2, NRL,
NRP1, NSUN3, NUFIP2, NUP37, NUP88, OCIAD1, ONECUT3, ORC2, OSBPL3, OTUD7B, P2RX7, PAIP2B, PAK1, PAK7, PALM2AKAP2, PAN3, PAQR3, PARD6B, PARD6G, PARP8, PBX1, PCDH1, PCDH19, PCGF3, PCGF5,
PCSK1, PCSK6, PDCD4, PDE10A, PDE3B, PDE4D, PDK3, PDS5A, PDZD8, PFKFB3, PGAP4, PHC1, PHF8, PHOX2B, PI15, PIK3CA, PIK3R1, PLCG1, PLXDC2, PLXNC1, PMPCB, POPDC1, PPARGC1B, PPIL2, PPM1H,
PPP1CB, PPP1R11, PPP1R16B, PPP1R3E, PPP1R3F, PPP2CA, PPP2R2C, PRKAB2, PRKG1, PROM2, PRPF4, PRPS1, PRR14L, PRRT2, PSMF1, PTCHD1, PTCHD2, PTEN, PTGER3, PTPRB, PURB, QSOX2, RAB18, RAB2A, RAB39B,
RAB3GAP2, RABL3, RAD18, RAD23B, RAD51L3-RFFL, RAD9A, RANBP2, RAP2B, RAP2C, RAPGEFL1, RASSF8, RBBP5, RBM23, RBM7, RBMS3, RETREG1, RETSAT, RFFL, RFX1, RGP1, RGS5, RHPN2, RIMKLA, RIMS4, RIT1,
RNF150, RNF20, RNF24, RPL15, RPRD2, RPS24, RRP1B, RRP8, RSF1, RSU1, RTKN2, RUNX1, RUNX1T1, RXRA, S1PR1, SALL4, SAMD4A, SASH1, SATB2, SCAI, SCN1A, SCO1, SDHC, SDK1, SEC22A,
SEMA3A, SENP5, SERBP1, SESN3, SESTD1, SETD6, SF3B3, SFMBT1, SGCB, SH2D4B, SH3KBP1, SHB, SHCBP1, SHISA7, SHMT1, SHPK, SIAH2, SKAP2, SLC19A3, SLC22A3, SLC25A12, SLC36A4, SLC48A1, SLC5A3, SLC6A6,
SLC6A8, SLC71A1, SLC7A14, SLC7A6OS, SLC8A1, SLCO1A2, SLIT3, SLITRK3, SMAP2, SMARCC1, SMARCE1, SMG7, SMTNL2, SMURF2, SND1, SNTB2, SOBP, SON, SORCS1, SP1, SPCS2, SPTLC2, SPTSSA, SRCAP, SREK1IP1,
SRP19, SRPX2, SRSF7, SS18, SSBP2, SSPN, ST3GAL1, ST6GAL2, STAG2, STAT4, STAU2, STIM2, STK24, STK4, STRIP2, SUPT16H, SUSD6, SYNPO, SYT11, TANC1, TANC2, TAOK1, TASOR, TAX1BP1, TBC1D15,
TBL1X, TBX18, TBX2, TBX4, TCEB1, TFAP2B, TFAP2C, TFCP2, TFCP2L1, TGFBR1, THSD7A, THUMPD3, TIFAB, TIPARP, TLCD5, TLK2, TLL2, TM7SF2, TMCC1, TMEM106B, TMEM121B, TMEM151B, TMEM200C, TNIK, TNKS,
TNKS2, TNRC6C, TOMM70A, TPD52, TRABD2B, TRAF7, TRIM41, TRIM8, TRMO, TSC1, TSC22D2, TSC22D3, TSHZ3, TSPAN3, TUBB1, TWF1, TWIST1, UBE2Z, UBXN4, ULK1, UNKL, USP14, USP15, USP20, USP44,
USP46, VLDLR, VPS36, VPS39, VSTM4, WAC, WARS2, WDR1, WDTC1, WLS, WNT9B, WRNIP1, XIAP, XPO1, XPR1, XRCC5, YAF2, YIPF5, YIPF6, YWHAQ, ZBED6, ZBTB16, ZBTB37, ZBTB8A, ZC3H12C,
ZC3H7B, ZCCHC8, ZDHHC21, ZDHHC3, ZFP91, ZIC3, ZMIZ1, ZMYM4, ZNF207, ZNF280C, ZNF281, ZNF292, ZNF516, ZNF652, ZNF704, ZNF804B, ZSWIM6
